Siroheme biosynthesis in Pandoraea nosoerga

Class: Porphyrin-containing compound metabolism. Proteins placed by automatic annotation (unreviewed entries).

Other members. Genes: PNO31109_03197 (A0A5E4WFD4), PNO31109_03328 (A0A5E4WML1)
